Chloroalkane and chloroalkene degradation - Pseudomonas shahriarae
KEGG pathway pshh00625
Organism: Pseudomonas shahriarae (Prokaryotes > Bacteria > other Gammaproteobacteria > Pseudomonas)
Derived from the reference map by orthology, which does not show that the pathway is active here.
Class: Metabolism > Xenobiotics biodegradation and metabolism

[Reactions]
- Formaldehyde => Formate. Formaldehyde + NAD+ + H2O <=> Formate + NADH + H+ (R00604, EC 1.2.1.46). Catalysed by glutathione-independent formaldehyde dehydrogenase: fdhA (HU773_025785).
- 2-Chloroethanol => Chloroacetaldehyde. 2-Chloroethanol + 2 Ferricytochrome c <=> Chloroacetaldehyde + 2 Ferrocytochrome c + 2 H+ (R05285, EC 1.1.2.8). Catalysed by alcohol dehydrogenase (cytochrome c): exaA (HU773_016975).
- Chloroacetaldehyde => Chloroacetic acid. Chloroacetaldehyde + NAD+ + H2O <=> Chloroacetic acid + NADH + H+ (R05286, EC 1.2.1.3). Catalysed by aldehyde dehydrogenase (NAD+): HU773_010690, HU773_013620.
- trans-3-Chloro-2-propene-1-ol => trans-3-Chloroallyl aldehyde. trans-3-Chloro-2-propene-1-ol + NAD+ <=> trans-3-Chloroallyl aldehyde + NADH + H+ (R05233, EC 1.1.1.1). Catalysed by S-(hydroxymethyl)glutathione dehydrogenase / alcohol dehydrogenase: HU773_006815; alcohol dehydrogenase: yiaY (HU773_007350).
- trans-3-Chloroallyl aldehyde => trans-3-Chloroacrylic acid. trans-3-Chloroallyl aldehyde + H2O <=> trans-3-Chloroacrylic acid + 2 H+ (R05237, EC 1.2.1.3). Catalysed by aldehyde dehydrogenase (NAD+): HU773_010690, HU773_013620.
- cis-3-Chloro-2-propene-1-ol => cis-3-Chloroallyl aldehyde. cis-3-Chloro-2-propene-1-ol + NAD+ <=> cis-3-Chloroallyl aldehyde + NADH + H+ (R05234, EC 1.1.1.1). Catalysed by S-(hydroxymethyl)glutathione dehydrogenase / alcohol dehydrogenase: HU773_006815; alcohol dehydrogenase: yiaY.
- cis-3-Chloroallyl aldehyde => cis-3-Chloroacrylic acid. cis-3-Chloroallyl aldehyde + H2O <=> cis-3-Chloroacrylic acid + 2 H+ (R05238, EC 1.2.1.3). Catalysed by aldehyde dehydrogenase (NAD+): HU773_010690, HU773_013620.
